Organism: Glutamicibacter mishrai. Proteins placed by automatic annotation (unreviewed entries).

Member: purine-nucleoside phosphorylase (EC 2.4.2.1). Genes: D3791_12345 (A0A6H0SL20)
  a purine 2'-deoxy-D-ribonucleoside + phosphate = a purine nucleobase + 2-deoxy-alpha-D-ribose 1-phosphate [RHEA:36431]

Pathway: purine nucleoside salvage (purine metabolism) in Glutamicibacter mishrai.
